Butanoate metabolism in Bacteroides eggerthii DSM 20697
Subsystem of AGORA2 Bacteroides eggerthii DSM 20697, a genome-scale metabolic model of Bacteroides eggerthii DSM 20697, version 2.01. It holds 3 reactions and 5 genes.

1. acetoin dehydrogenase complex, EC 2.3.1.190
   (R)-Acetoin + Coenzyme A + Nicotinamide adenine dinucleotide <=> Acetaldehyde + Acetyl-CoA + proton + Nicotinamide adenine dinucleotide - reduced  (cytosol)
   Genes: 483216.6.peg.631 and 483216.6.peg.633 and 483216.6.peg.634

2. Butyrate kinase, reversible, EC 2.7.2.7
   ATP + Butyrate <=> ADP + Butanoyl phosphate  (cytosol)
   Genes: 483216.6.peg.2803

3. Phosphate butyryltransferase (EC 2.3.1.19)
   Butanoyl-CoA + hydrogenphosphate <=> Butanoyl phosphate + Coenzyme A  (cytosol)
   Genes: 483216.6.peg.2804